gallate degradation III (anaerobic) in Corynebacterium pseudopelargi
Subsystem of Corynebacterium-Pseudopelargi (paromita98/RECONSTRUCTION-OF-GENOME-SCALE-METABOLIC-MODEL), a genome-scale metabolic model of Corynebacterium pseudopelargi. It holds 10 reactions and 2 genes.

reaction | equation | compartment | EC | gene rule | PMID
(S)-3-Hydroxybutanoyl-CoA hydro-lyase | (S)-3-Hydroxybutyryl-CoA <-> H2O + Crotonyl-CoA | cytosol | 4.2.1.150 | - | -
(3R)-3-Hydroxybutanoyl-CoA hydro-lyase | (R)-3-Hydroxybutanoyl-CoA <-> H2O + Crotonyl-CoA | cytosol | 4.2.1.150 | - | -
rxn03874 | H2O + H+ + Crotonyl-CoA <-> 3-Hydroxybutanoyl-CoA | cytosol | 4.2.1.150 | - | -
acetyl-CoA:phosphate acetyltransferase | Phosphate + Acetyl-CoA <-> CoA + Acetylphosphate | cytosol | 2.3.1.8 | NZ_CP033898_1_289870_290853 | -
ATP:acetate phosphotransferase | ATP + Acetate <-> ADP + Acetylphosphate | cytosol | 2.7.2.1 | NZ_CP033898_1_290857_292050 | -
Butanoyl-CoA:acetate CoA-transferase | Acetate + Butyryl-CoA <-> Acetyl-CoA + Butyrate | cytosol | 2.8.3.8 | - | -
Acetoacetyl-CoA:acetate CoA-transferase | Acetate + Acetoacetyl-CoA <-> Acetyl-CoA + Acetoacetate | cytosol | 2.8.3.8 | - | -
3-hydroxy-5-oxohexanoyl-CoA:acetate CoA-transferase | H+ + Acetyl-CoA + 3-Hydroxy-5-oxohexanoate <-> Acetate + 3-Hydroxy-5-oxohexanoyl-CoA | cytosol | 2.8.3.8 | - | -
Acyl-CoA:acetate CoA-transferase | Acetate + Acyl-CoA -> H+ + Acetyl-CoA + Alkanate | cytosol | 2.8.3.8 | - | -
Acetyl-CoA:hexanoate-CoA transferase | Acetyl-CoA + Hexanoate <-> Acetate + Hexanoyl-CoA | cytosol | 2.8.3.8 | - | -

Genes: NZ_CP033898_1_289870_290853, NZ_CP033898_1_290857_292050